Osmoregulated periplasmic glucan (OPG) biosynthesis in Alteromonas aestuariivivens

Class: Glycan metabolism. Proteins placed by automatic annotation (unreviewed entries).

Other members. Genes: DXV75_12390 (A0A3D8M5F9)
